L-lysine biosynthesis via AAA pathway in Penicillium nalgiovense

Class: Amino-acid biosynthesis. Proteins placed by automatic annotation (unreviewed entries).

Sub-pathway: L-alpha-aminoadipate from 2-oxoglutarate
Step 1 of 5: homocitrate synthase (EC 2.3.3.14). Genes: PENNAL_c0071G06660 (A0A1V6XKJ7)
  acetyl-CoA + 2-oxoglutarate + H2O = (2R)-homocitrate + CoA + H(+) [RHEA:12929]
Step 3 of 5: homoaconitate hydratase (EC 4.2.1.36). Genes: PENNAL_c0076G05281 (A0A1V6XHQ6)
  (2R,3S)-homoisocitrate = cis-homoaconitate + H2O [RHEA:15485]

Sub-pathway: L-lysine from L-alpha-aminoadipate (fungal route)
Step 1 of 3: L-2-aminoadipate reductase (EC 1.2.1.95); L-aminoadipate-semialdehyde dehydrogenase (EC 1.2.1.31). Genes: PENNAL_c0001G08091 (A0A1V6ZAQ6)
  (S)-2-amino-6-oxohexanoate + AMP + diphosphate + NADP(+) = L-2-aminoadipate + NADPH + ATP + H(+) [RHEA:46936]
  (S)-2-amino-6-oxohexanoate + NADP(+) + H2O = L-2-aminoadipate + NADPH + 2 H(+) [RHEA:12304]
  (S)-2-amino-6-oxohexanoate + NAD(+) + H2O = L-2-aminoadipate + NADH + 2 H(+) [RHEA:12308]
Step 3 of 3: saccharopine dehydrogenase (NAD(+), L-lysine-forming) (EC 1.5.1.7). Genes: PENNAL_c0021G06935 (A0A1V6YFT3)
  L-saccharopine + NAD(+) + H2O = L-lysine + 2-oxoglutarate + NADH + H(+) [RHEA:12440]
